A KEGG organism pathway
Organism: Helicobacter suis (Prokaryotes > Bacteria > Campylobacterota > Helicobacter)
The steps and any description are KEGG's general ones. This genome's genes are matched to them by orthology.

Genes:
  fbcF (NHP194022_01910): Ubiquinol cytochrome c oxidoreductase, Rieske 2Fe-2S subunit FbcF [K00411; EC 7.1.1.8]
  rocF (NHP194022_05700): Arginase RocF [K01476; EC 3.5.3.1]

Name of this pathway: Efferocytosis - Helicobacter suis
KEGG pathway hsh04148
Class: Cellular Processes > Transport and catabolism
